Organism: Streptomyces taklimakanensis. Proteins placed by automatic annotation (unreviewed entries).

Member: apolipoprotein N-acyltransferase (EC 2.3.1.269). Genes: lnt (F0L17_02735, A0A6G2B828), lnt (F0L17_24085, A0A6G2BJ88)
  N-terminal S-1,2-diacyl-sn-glyceryl-L-cysteinyl-[lipoprotein] + a glycerophospholipid = N-acyl-S-1,2-diacyl-sn-glyceryl-L-cysteinyl-[lipoprotein] + a 2-acyl-sn-glycero-3-phospholipid + H(+) [RHEA:48228]

Pathway: lipoprotein biosynthesis (N-acyl transfer) (protein modification) in Streptomyces taklimakanensis.
